Tricarboxylic acid cycle in Paramylibacter kogurei

Class: Carbohydrate metabolism. Proteins placed by automatic annotation (unreviewed entries).

Sub-pathway: isocitrate from oxaloacetate
Step 1 of 2: citrate synthase (unknown stereospecificity) (EC 2.3.3.16); citrate (Si)-synthase (EC 2.3.3.1). Genes: BFP76_06570 (A0A2G5K5M1)
  oxaloacetate + acetyl-CoA + H2O = citrate + CoA + H(+) [RHEA:16845]
Step 2 of 2: aconitate hydratase (EC 4.2.1.3); 2-methylisocitrate dehydratase (EC 4.2.1.99). Genes: BFP76_04015 (A0A2G5K4C8)
  citrate = D-threo-isocitrate [RHEA:10336]
  (2S,3R)-3-hydroxybutane-1,2,3-tricarboxylate = 2-methyl-cis-aconitate + H2O [RHEA:17941]

Sub-pathway: succinate from succinyl-CoA (ligase route)
Step 1 of 1: succinate--CoA ligase (ADP-forming) (EC 6.2.1.5); succinate--CoA ligase (GDP-forming) (EC 6.2.1.4). Genes: sucD (BFP76_00695, A0A2G5K8C0)
  succinate + ATP + CoA = succinyl-CoA + ADP + phosphate [RHEA:17661]
  GTP + succinate + CoA = succinyl-CoA + GDP + phosphate [RHEA:22120]
Step 1 of 1: succinate--CoA ligase (ADP-forming) (EC 6.2.1.5); succinate--CoA ligase (GDP-forming) (EC 6.2.1.4); malate--CoA ligase (EC 6.2.1.9). Genes: sucC (BFP76_00690, A0A2G5KAL9)
  succinate + ATP + CoA = succinyl-CoA + ADP + phosphate [RHEA:17661]
  GTP + succinate + CoA = succinyl-CoA + GDP + phosphate [RHEA:22120]
  (S)-malate + ATP + CoA = (S)-malyl-CoA + ADP + phosphate [RHEA:26193]

Sub-pathway: fumarate from succinate (eukaryal route)
Step 1 of 1: succinate dehydrogenase (EC 1.3.5.1). Genes: BFP76_00625 (A0A2G5K807), BFP76_00645 (A0A2G5K8B0)
  a quinone + succinate = fumarate + a quinol [RHEA:40523]

Sub-pathway: (S)-malate from fumarate
Step 1 of 1: fumarate hydratase (EC 4.2.1.2). Genes: fumC (BFP76_07180, A0A2G5K732)
  (S)-malate = fumarate + H2O [RHEA:12460]

Not placed at a step:
Other members. Genes: BFP76_00650 (A0A2G5K814)
